Organism: Komagataella phaffii GS115. Proteins placed by automatic annotation (unreviewed entries).

Sub-pathway: L-glutamate from L-proline
Step 2 of 2: L-glutamate gamma-semialdehyde dehydrogenase (EC 1.2.1.88). Genes: PAS_chr2-2_0496 (C4R1X5)
  L-glutamate 5-semialdehyde + NAD(+) + H2O = L-glutamate + NADH + 2 H(+) [RHEA:30235]

Pathway: L-proline degradation into L-glutamate (amino-acid degradation) in Komagataella phaffii GS115.
